# Nitrogen metabolism - Clinocottus analis (woolly sculpin)
KEGG pathway cana00910
Organism: Clinocottus analis (woolly sculpin) (Eukaryotes > Animals > Fishes > other Teleostei)
The steps and any description are KEGG's general ones. This genome's genes are matched to them by orthology.
Class: Metabolism > Energy metabolism

The biological process of the nitrogen cycle is a complex interplay among different microorganisms catalyzing different reactions, where nitrogen is found in various oxidation states ranging from +5 in nitrate to -3 in ammonia. The core nitrogen cycle involves four reduction pathways and two oxidation pathways. Nitrogen fixation is the process of reducing atmospheric molecular nitrogen to ammonia, a biologically useful reduced form incorporated into amino acids and other vital compounds. The ability of fixing atmospheric nitrogen by the nitrogenase enzyme complex is present in restricted prokaryotes (diazotrophs). The other reduction pathways are assimilatory nitrate reduction and dissimilatory nitrate reduction both for conversion to ammonia, and denitrification. Denitrification is a respiration in which nitrate or nitrite is reduced as a terminal electron acceptor under low oxygen or anoxic conditions, producing gaseous nitrogen compounds (N2, NO and N2O) to the atmosphere. The two oxidation pathways are nitrification and anaerobic ammonium oxidation (anammox). Nitrification is the oxidation of ammonia (NH3) with oxygen into nitrite followed by the oxidation of nitrite into nitrate. The first step is performed by ammonia-oxidizing microorganisms (e.g., Nitrosomonas and Nitrosococcus) and the second step by nitrite-oxidizing microorganisms (e.g., Nitrobacter). Anammox is a biochemical process of oxidizing ammonium (NH4+) into dinitrogen gas (N2) using nitrite as an electron acceptor. It occurs in the anammoxosome, a membrane bound compartment inside the cytoplasm, of anammox bacteria (e.g., Planctomycetes).

[Reactions]
Ammonia => Carbamoyl phosphate. 2 ATP + Ammonia + CO2 + H2O <=> 2 ADP + Orthophosphate + Carbamoyl phosphate (R00149, EC 6.3.4.16). Catalysed by carbamoyl-phosphate synthase (ammonia): cps1 (137782647).
Ammonia => L-Glutamine. ATP + L-Glutamate + Ammonia <=> ADP + Orthophosphate + L-Glutamine (R00253, EC 6.3.1.2). Catalysed by glutamine synthetase: 137784188, glulb (137793569), 137803078.
L-Glutamate <=> Ammonia. L-Glutamate + NAD+ + H2O <=> 2-Oxoglutarate + Ammonia + NADH + H+ (R00243, EC 1.4.1.3). Catalysed by glutamate dehydrogenase (NAD(P)+): glud1b (137789319), 137803393.
L-Glutamate <=> Ammonia. L-Glutamate + NADP+ + H2O <=> 2-Oxoglutarate + Ammonia + NADPH + H+ (R00248, EC 1.4.1.3). Catalysed by glutamate dehydrogenase (NAD(P)+): glud1b, 137803393.
CO2 => HCO3-. HCO3- + H+ <=> CO2 + H2O (R10092, EC 4.2.1.1). Catalysed by carbonic anhydrase: ca14 (137781027), ca8 (137781791), ca7 (137783084), car15 (137784020), ca6 (137800713), ca12 (137803590), ca5a (137803894); carbonic anhydrase 2: cahz (137782032), 137788630; carbonic anhydrase 4: 137789711, 137789712, ca4b (137790699), ca4a (137803033), ca4c (137803058).

[Compounds on the reference map, across all species]
Oxygen; CO2; Ammonia; L-Glutamate; Formate; L-Glutamine; Nitrite; Carbamoyl phosphate; Hydroxylamine; Nitrate; HCO3-; Formamide; Nitric oxide; Nitrogen; Nitrile; Nitrous oxide; Cyanate; Carbamate; Hydrazine; Nitroalkane

[Related pathways]
Arginine biosynthesis; Alanine, aspartate and glutamate metabolism; Glyoxylate and dicarboxylate metabolism
